L-methionine biosynthesis via salvage pathway in Thermosynechococcus sichuanensis E542

Class: Amino-acid biosynthesis. Proteins placed by automatic annotation (unreviewed entries).

Sub-pathway: S-methyl-5-thio-alpha-D-ribose 1-phosphate from S-methyl-5'-thioadenosine (phosphorylase route)
Step 1 of 1: S-methyl-5'-thioadenosine phosphorylase (EC 2.4.2.28). Genes: mtnP (D3A95_12305, A0A3B7MKZ6)
  S-methyl-5'-thioadenosine + phosphate = 5-(methylsulfanyl)-alpha-D-ribose 1-phosphate + adenine [RHEA:11852]

Sub-pathway: L-methionine from S-methyl-5-thio-alpha-D-ribose 1-phosphate
Step 1 of 6: S-methyl-5-thioribose-1-phosphate isomerase (EC 5.3.1.23). Genes: mtnA (D3A95_00615, A0A3B7MDE4)
  5-(methylsulfanyl)-alpha-D-ribose 1-phosphate = 5-(methylsulfanyl)-D-ribulose 1-phosphate [RHEA:19989]
